Organism: Halarchaeum nitratireducens. Proteins placed by automatic annotation (unreviewed entries).

Sub-pathway: D-glyceraldehyde 3-phosphate and glycerone phosphate from D-glucose
Step 2 of 4: glucose-6-phosphate isomerase (EC 5.3.1.9). Genes: pgi (GCM10009021_02310, A0A830G7M1)
  alpha-D-glucose 6-phosphate = beta-D-fructose 6-phosphate [RHEA:11816]

Sub-pathway: D-glyceraldehyde 3-phosphate from glycerone phosphate
Step 1 of 1: triose-phosphate isomerase (EC 5.3.1.1). Genes: tpiA (GCM10009021_25950, A0A830GFC6)
  D-glyceraldehyde 3-phosphate = dihydroxyacetone phosphate [RHEA:18585]

Sub-pathway: pyruvate from D-glyceraldehyde 3-phosphate
Step 1 of 5: glyceraldehyde-3-phosphate dehydrogenase (phosphorylating) (EC 1.2.1.12); glyceraldehyde-3-phosphate dehydrogenase (NAD(P)(+)) (phosphorylating) (EC 1.2.1.59). Genes: gap (GCM10009021_01500, A0A830G7J7)
  D-glyceraldehyde 3-phosphate + phosphate + NAD(+) = (2R)-3-phospho-glyceroyl phosphate + NADH + H(+) [RHEA:10300]
  D-glyceraldehyde 3-phosphate + phosphate + NADP(+) = (2R)-3-phospho-glyceroyl phosphate + NADPH + H(+) [RHEA:10296]
Step 2 of 5: phosphoglycerate kinase (EC 2.7.2.3). Genes: pgk (GCM10009021_01480, A0A830G6B2)
  (2R)-3-phosphoglycerate + ATP = (2R)-3-phospho-glyceroyl phosphate + ADP [RHEA:14801]
Step 3 of 5: phosphoglycerate mutase (2,3-diphosphoglycerate-dependent) (EC 5.4.2.11); phosphoglycerate mutase (2,3-diphosphoglycerate-independent) (EC 5.4.2.12). Genes: gpmI (GCM10009021_02960, A0A830G703)
  (2R)-2-phosphoglycerate = (2R)-3-phosphoglycerate [RHEA:15901]
Step 4 of 5: phosphopyruvate hydratase (EC 4.2.1.11). Genes: eno (GCM10009021_25700, A0A830GE90)
  (2R)-2-phosphoglycerate = phosphoenolpyruvate + H2O [RHEA:10164]
Step 5 of 5: pyruvate kinase (EC 2.7.1.40). Genes: GCM10009021_13080 (A0A830G9E9)
  pyruvate + ATP = phosphoenolpyruvate + ADP + H(+) [RHEA:18157]

Pathway: glycolysis (carbohydrate degradation) in Halarchaeum nitratireducens.
